Cofactor and Prosthetic Group Biosynthesis in Desulfotomaculum reducens MI 1
Subsystem of EMBL GEMs Desulfotomaculum reducens MI 1, a genome-scale metabolic model of Desulfotomaculum reducens MI 1. It holds 107 reactions and 89 genes.
The model file names no subsystems; reactions are grouped by the subsystem or pathway that their identifiers have in BiGG, VMH, KEGG or MetaCyc, so a group may be only a fragment of its pathway.

1. 4-aminobenzoate synthase (ADCL), EC 4.1.3.38
   4-amino-4-deoxychorismate => 4-Aminobenzoate + H+ + Pyruvate  (cytosol)
   Genes: WP_011877265.1

2. Dihydropteroate synthase (DHPS2), EC 2.5.1.15
   4-Aminobenzoate + 6-hydroxymethyl-dihydropterin pyrophosphate => Dihydropteroate + Diphosphate  (cytosol)
   Genes: WP_011876544.1

3. Dihydrofolate synthase (DHFS), EC 6.3.2.17
   ATP + Dihydropteroate + L-Glutamate => ADP + 7,8-Dihydrofolate + H+ + Phosphate  (cytosol)
   Genes: WP_011878860.1

4. Dihydrofolate reductase (DHFR), EC 1.5.1.3
   7,8-Dihydrofolate + H+ + NADPH <=> NADP+ + 5,6,7,8-Tetrahydrofolate  (cytosol)

5. 1-deoxy-D-xylulose 5-phosphate synthase (DXPS), EC 2.2.1.7
   Glyceraldehyde 3-phosphate + H+ + Pyruvate => CO2 + 1-deoxy-D-xylulose 5-phosphate  (cytosol)
   Genes: WP_041274822.1

6. 1-deoxy-D-xylulose reductoisomerase (DXPRIi), EC 1.1.1.267
   1-deoxy-D-xylulose 5-phosphate + H+ + NADPH => 2-C-methyl-D-erythritol 4-phosphate + NADP+  (cytosol)
   Genes: WP_041274584.1

7. 2-C-methyl-D-erythritol 4-phosphate cytidylyltransferase (MEPCT), EC 2.7.7.60
   2-C-methyl-D-erythritol 4-phosphate + CTP + H+ => 4-(cytidine 5'-diphospho)-2-C-methyl-D-erythritol + Diphosphate  (cytosol)
   Genes: WP_011876577.1

8. 4-(cytidine 5'-diphospho)-2-C-methyl-D-erythritol kinase (CDPMEK), EC 2.7.1.148
   4-(cytidine 5'-diphospho)-2-C-methyl-D-erythritol + ATP => 2-phospho-4-(cytidine 5'-diphospho)-2-C-methyl-D-erythritol + ADP + H+  (cytosol)
   Genes: WP_011876488.1

9. 2-C-methyl-D-erythritol 2,4-cyclodiphosphate synthase (MECDPS), EC 4.6.1.12
   2-phospho-4-(cytidine 5'-diphospho)-2-C-methyl-D-erythritol => 2-C-methyl-D-erythritol 2,4-cyclodiphosphate + CMP  (cytosol)
   Genes: WP_011876578.1

10. 2C-methyl-D-erythritol 2,4 cyclodiphosphate dehydratase (MECDPDH2)
   2-C-methyl-D-erythritol 2,4-cyclodiphosphate + NADH => 1-hydroxy-2-methyl-2-(E)-butenyl 4-diphosphate + H2O + NAD+  (cytosol)
   Genes: WP_011877652.1 or WP_011878296.1

11. 1-hydroxy-2-methyl-2-(E)-butenyl 4-diphosphate reductase (dmpp) (DMPPS), EC 1.17.1.2
   H+ + 1-hydroxy-2-methyl-2-(E)-butenyl 4-diphosphate + NADH => Dimethylallyl diphosphate + H2O + NAD+  (cytosol)
   Genes: WP_011877514.1

12. Dimethylallyltranstransferase (DMATT), EC 2.5.1.1
   Dimethylallyl diphosphate + Isopentenyl diphosphate => Geranyl diphosphate + Diphosphate  (cytosol)
   Genes: WP_011877437.1 or WP_011878516.1 or WP_083755167.1

13. Geranyltranstransferase (GRTT), EC 2.5.1.10
   Geranyl diphosphate + Isopentenyl diphosphate => Farnesyl diphosphate + Diphosphate  (cytosol)
   Genes: WP_011877437.1 or WP_011877797.1 or WP_011878516.1 or WP_083755167.1

14. Octaprenyl pyrophosphate synthase (OCTDPS), EC 2.5.1.90
   Farnesyl diphosphate + 5 Isopentenyl diphosphate => All-trans-Octaprenyl diphosphate + 5 Diphosphate  (cytosol)
   Genes: WP_011878516.1

15. 1,4-dihydroxy-2-naphthoate octaprenyltransferase (DHNAOT)
   1,4-Dihydroxy-2-naphthoate + All-trans-Octaprenyl diphosphate => 2-Demethylmenaquinone 8 + CO2 + H+ + Diphosphate  (cytosol)
   Genes: WP_011879080.1

16. S-adenosylmethione:2-demethylmenaquinone methyltransferase (AMMQT8_2)
   2-Demethylmenaquinone 8 + S-Adenosyl-L-methionine => S-Adenosyl-L-homocysteine + H+ + Menaquinone 8  (cytosol)
   Genes: WP_011877326.1 or WP_011879065.1

17. L-aspartate oxidase (ASPO4)
   L-Aspartate + Menaquinone 8 => H+ + Iminoaspartate + Menaquinol 8  (cytosol)

18. Quinolinate synthase (QULNS), EC 2.5.1.72
   Dihydroxyacetone phosphate + Iminoaspartate => 2 H2O + Phosphate + Quinolinate  (cytosol)
   Genes: WP_011876553.1

19. Nicotinate-nucleotide diphosphorylase (carboxylating) (NNDPR), EC 2.4.2.19
   2 H+ + 5-Phospho-alpha-D-ribose 1-diphosphate + Quinolinate => CO2 + Nicotinate D-ribonucleotide + Diphosphate  (cytosol)
   Genes: WP_011876555.1

20. 1,4-dihydroxy-2-naphthoate octaprenyltransferase (DHNAOT4), EC 2.5.1.74
   1,4-Dihydroxy-2-naphthoate + H+ + All-trans-Octaprenyl diphosphate => 2-Demethylmenaquinol 8 + CO2 + Diphosphate  (cytosol)
   Genes: WP_011879080.1

21. S-adenosylmethione:2-demthylmenaquinole methyltransferase (menaquinone 8) (AMMQLT8), EC 2.1.1.163
   2-Demethylmenaquinol 8 + S-Adenosyl-L-methionine => S-Adenosyl-L-homocysteine + H+ + Menaquinol 8  (cytosol)
   Genes: WP_011877326.1

22. Undecaprenyl diphosphate synthase (UDCPDPS), EC 2.5.1, 2.5.1.31, 2.5.1.
   Farnesyl diphosphate + 8 Isopentenyl diphosphate => 8 Diphosphate + Undecaprenyl diphosphate  (cytosol)
   Genes: WP_011877797.1 or WP_041274917.1

23. Isopentenyl-diphosphate D-isomerase (IPDDI), EC 5.3.3.2
   Isopentenyl diphosphate <=> Dimethylallyl diphosphate  (cytosol)
   Genes: WP_011876857.1

24. 1-hydroxy-2-methyl-2-(E)-butenyl 4-diphosphate reductase (ipdp) (IPDPS), EC 1.17.1.2
   H+ + 1-hydroxy-2-methyl-2-(E)-butenyl 4-diphosphate + NADH => H2O + Isopentenyl diphosphate + NAD+  (cytosol)
   Genes: WP_011877514.1

25. Pyridoxine 5'-phosphate synthase (PDX5PS)
   1-deoxy-D-xylulose 5-phosphate + NAD+ + O-Phospho-4-hydroxy-L-threonine => CO2 + H+ + 2 H2O + NADH + Pyridoxine 5'-phosphate + Phosphate  (cytosol)

26. Pyridoxine 5'-phosphate oxidase (PDX5POi), EC 1.4.3.5
   O2 + Pyridoxine 5'-phosphate => Hydrogen peroxide + Pyridoxal 5'-phosphate  (cytosol)
   Genes: WP_011879164.1

27. Alanine transaminase (ALATA_L2)
   L-Alanine + Pyridoxal 5'-phosphate => Pyridoxamine 5'-phosphate + Pyruvate  (cytosol)

28. Pyridoxamine 5'-phosphate oxidase (PYAM5PO), EC 1.4.3.5
   H2O + O2 + Pyridoxamine 5'-phosphate => Hydrogen peroxide + Ammonium + Pyridoxal 5'-phosphate  (cytosol)
   Genes: WP_011879164.1

29. Pyridoxal 5-phosphate phosphatase (PYDXPP), EC 3.1.3.74
   H2O + Pyridoxal 5'-phosphate => Phosphate + Pyridoxal  (cytosol)
   Genes: WP_011879347.1

30. Pyridoxal kinase (PYDXK), EC 2.7.1.35
   ATP + Pyridoxal => ADP + H+ + Pyridoxal 5'-phosphate  (cytosol)

31. Pyridoxine 5-phosphate phosphatase (PDXPP), EC 3.1.3.74
   H2O + Pyridoxine 5'-phosphate => Phosphate + Pyridoxine  (cytosol)
   Genes: WP_011879347.1

32. Thiazole phosphate synthesis (THZPSN)
   ATP + L-Cysteine + 1-deoxy-D-xylulose 5-phosphate + L-Tyrosine => 4-Methyl-5-(2-phosphoethyl)-thiazole + L-Alanine + AMP + CO2 + H+ + H2O + Diphosphate + 4-Hydroxy-benzyl alcohol  (cytosol)
   Genes: WP_011876466.1 or WP_041274597.1

33. Thiamine-phosphate diphosphorylase (TMPPP), EC 2.5.1.3
   2-Methyl-4-amino-5-hydroxymethylpyrimidine diphosphate + 4-Methyl-5-(2-phosphoethyl)-thiazole + H+ => Diphosphate + Thiamin monophosphate  (cytosol)
   Genes: WP_011876470.1 or WP_011876972.1

34. Thiamine-phosphate kinase (TMPK), EC 2.7.4.16
   ATP + Thiamin monophosphate => ADP + Thiamine diphosphate  (cytosol)
   Genes: WP_041274999.1

35. 4-amino-2-methyl-5-phosphomethylpyrimidine synthetase (AMPMS2)
   5-amino-1-(5-phospho-D-ribosyl)imidazole + H2O + NAD+ => 4-Amino-2-methyl-5-phosphomethylpyrimidine + 2 Formate + 3 H+ + NADH  (cytosol)
   Genes: WP_011879187.1

36. Phosphomethylpyrimidine kinase (PMPK), EC 2.7.4.7
   4-Amino-2-methyl-5-phosphomethylpyrimidine + ATP => 2-Methyl-4-amino-5-hydroxymethylpyrimidine diphosphate + ADP  (cytosol)
   Genes: WP_011876465.1

37. Aspartate 1-decarboxylase (ASP1DC), EC 4.1.1.15
   L-Aspartate + H+ => Beta-Alanine + CO2  (cytosol)
   Genes: WP_011876552.1 or WP_011878128.1

38. Pantothenate synthase (PANTS), EC 6.3.2.1
   Beta-Alanine + ATP + (R)-Pantoate => AMP + H+ + (R)-Pantothenate + Diphosphate  (cytosol)
   Genes: WP_011878127.1

39. Pantothenate kinase (PNTK), EC 2.7.1.33
   ATP + (R)-Pantothenate => D-4'-Phosphopantothenate + ADP + H+  (cytosol)
   Genes: WP_011876561.1 or WP_083755155.1

40. Biotin synthase (BTS3r), EC 2.8.1.6
   Dethiobiotin + 2 Sulfur <=> Biotin + Hydrogen sulfide  (cytosol)
   Genes: WP_011878470.1

41. Biotin synthase (BTS4), EC 2.8.1.6
   S-Adenosyl-L-methionine + Dethiobiotin + Sulfur => Biotin + 5'-Deoxyadenosine + H+ + L-Methionine  (cytosol)
   Genes: WP_011876814.1

42. 5'-deoxyadenosine nuclosidase (5DOAN)
   5'-Deoxyadenosine + H2O => 5'-deoxyribose + Adenine  (cytosol)

43. Chorismate pyruvate lyase (CHRPL), EC 4.1.3.40
   Chorismate => 4-Hydroxybenzoate + Pyruvate  (cytosol)
   Genes: WP_011876636.1

44. Cyclic pyranopterin monophosphate synthase (CPMPS), EC 4.1.99.18
   GTP + H2O => Cyclic pyranopterin monophosphate + Diphosphate  (cytosol)
   Genes: WP_011878575.1 and WP_011878576.1

45. Molybdopterin synthase (MPTS)
   Cyclic pyranopterin monophosphate + Cu2+ + 2 MoaD Protein with thiocarboxylate => 5 H+ + 2 MoaD Protein with carboxylate + Molybdopterin  (cytosol)
   Genes: WP_011878574.1 and WP_011878579.1

46. Molybdopterin synthase sulfurylase (MPTSS)
   ATP + H+ + MoaD Protein with carboxylate => MoaD Protein with bound AMP + Diphosphate  (cytosol)
   Genes: WP_041274777.1

47. MoaD sulfuration (nadh, assumed) (MOADSUx)
   IscS with bound sulfur + MoaD Protein with bound AMP + NADH => AMP + IscS sulfur acceptor protein + MoaD Protein with thiocarboxylate + NAD+  (cytosol)
   Genes: WP_011877138.1 and WP_011878579.1

48. ISC Cysteine desulfuration (ICYSDS)
   L-Cysteine + IscS sulfur acceptor protein => L-Alanine + IscS with bound sulfur  (cytosol)
   Genes: WP_011877138.1

49. ISC [2Fe-2S] regeneration (I2FE2SR)
   [2Fe-1S] desulfurated iron-sulfur cluster + IscS with bound sulfur + IscU scaffold protein => 4 H+ + IscS sulfur acceptor protein + IscU with bound [2Fe-2S] cluster  (cytosol)
   Genes: WP_011877138.1 and WP_011877139.1

50. ISC [2Fe-2S] Synthesis II (I2FE2SS2)
   FADH2 + 2 Fe2+ + 2 IscS with bound sulfur + IscU with bound [2Fe-2S] cluster => FAD + 6 H+ + 2 IscS sulfur acceptor protein + IscU with two bound [2Fe-2S] clusters  (cytosol)
   Genes: WP_011877138.1 and WP_011877139.1

51. ISC [4Fe-4S] Reduction (I4FE4SR)
   FADH2 + 2 H+ + IscU with two bound [2Fe-2S] clusters => FAD + IscU with bound [4Fe-4S] cluster  (cytosol)
   Genes: WP_011877139.1 or (WP_011877138.1 and WP_011877139.1)

52. ISC [4Fe-4S] Transfer (I4FE4ST)
   4 H+ + IscU with bound [4Fe-4S] cluster => [4Fe-4S] iron-sulfur cluster + IscU scaffold protein  (cytosol)
   Genes: WP_011877138.1 and WP_011877139.1

53. Lipoate synthase (LIPOS)
   [4Fe-4S] iron-sulfur cluster + 2 S-Adenosyl-L-methionine + H+ + NAD+ + Octanoate (protein bound) => [2Fe-2S] iron-sulfur cluster + 2 5'-Deoxyadenosine + 2 Fe2+ + Lipoate (protein bound) + 2 L-Methionine + NADH  (cytosol)
   Genes: WP_011876987.1

54. Biotin synthase (BTS5)
   [2Fe-2S] iron-sulfur cluster + S-Adenosyl-L-methionine + Dethiobiotin => [2Fe-1S] desulfurated iron-sulfur cluster + Biotin + 5'-Deoxyadenosine + H+ + L-Methionine  (cytosol)
   Genes: WP_011876814.1

55. Ferrochelatase (FCLT), EC 4.99.1.1
   Fe2+ + Protoporphyrin => 2 H+ + Protoheme  (cytosol)

56. Sirohydrochlorin ferrochelatase (SHCHF), EC 4.99.1.4
   Fe2+ + Sirohydrochlorin => 3 H+ + Siroheme  (cytosol)
   Genes: WP_041274599.1

57. ISC [2Fe-2S] Transfer (I2FE2ST)
   4 H+ + IscU with bound [2Fe-2S] cluster => [2Fe-2S] iron-sulfur cluster + IscU scaffold protein  (cytosol)
   Genes: WP_011877138.1 and WP_011877139.1

58. Molybdopterin adenylyltransferase (MPTAT), EC 2.7.7.75
   ATP + H+ + Molybdopterin => Adenylated molybdopterin + Diphosphate  (cytosol)
   Genes: WP_011879172.1

59. Bis-molybdenum cofactor synthase (BMOCOS)
   Molybdenum cofactor + Adenylated molybdopterin => AMP + Bis-molybdenum cofactor + Cu2+  (cytosol)
   Genes: WP_011879176.1

60. Bis-molybdopterin guanine dinucleotide synthase (single GDP) (BMOGDS1)
   Bis-molybdenum cofactor + GTP + H+ => Bis-molybdopterin mono-guanine dinucleotide + Diphosphate  (cytosol)
   Genes: WP_011877472.1

61. Bis-molybdopterin guanine dinucleotide synthase (BMOGDS2)
   Bis-molybdopterin mono-guanine dinucleotide + GTP + H+ => Bis-molybdopterin guanine dinucleotide + Diphosphate  (cytosol)
   Genes: WP_011877472.1

62. Molybdenum cofactor synthase (MOCOS)
   2 H+ + Molybdate + Adenylated molybdopterin => AMP + Cu2+ + H2O + Molybdenum cofactor  (cytosol)
   Genes: WP_011879176.1

63. 3,4-Dihydroxy-2-butanone-4-phosphate synthase (DB4PS), EC 4.1.99.12
   D-Ribulose 5-phosphate => 3,4-dihydroxy-2-butanone 4-phosphate + Formate + H+  (cytosol)
   Genes: WP_011877151.1 or WP_011878414.1

64. Riboflavin synthase (RBFSa), EC 2.5.1.78
   4-(1-D-Ribitylamino)-5-aminouracil + 3,4-dihydroxy-2-butanone 4-phosphate => 6,7-Dimethyl-8-(1-D-ribityl)lumazine + 2 H2O + Phosphate  (cytosol)
   Genes: WP_011878413.1 or (WP_011878413.1 and WP_083755165.1)

65. Riboflavin synthase (RBFSb), EC 2.5.1.9
   2 6,7-Dimethyl-8-(1-D-ribityl)lumazine => 4-(1-D-Ribitylamino)-5-aminouracil + Riboflavin  (cytosol)
   Genes: WP_011878413.1 or WP_083755165.1 or (WP_011878413.1 and WP_083755165.1)

66. Riboflavin kinase (RBFK), EC 2.7.1.26
   ATP + Riboflavin => ADP + FMN + H+  (cytosol)
   Genes: WP_011878281.1

67. FMN adenylyltransferase (FMNAT), EC 2.7.7.2
   ATP + FMN + H+ => FAD + Diphosphate  (cytosol)
   Genes: WP_011878281.1

68. FMN reductase (FMNRx), EC 1.5.1.42
   FMN + H+ + NADH => Reduced FMN + NAD+  (cytosol)
   Genes: WP_011878729.1

69. Erythrose 4-phosphate dehydrogenase (E4PD), EC 1.2.1.72
   D-Erythrose 4-phosphate + H2O + NAD+ <=> 4-Phospho-D-erythronate + 2 H+ + NADH  (cytosol)
   Genes: WP_011879285.1

70. Erythronate 4-phosphate (4per) dehydrogenase (PERD), EC 1.1.1.290
   4-Phospho-D-erythronate + NAD+ <=> H+ + NADH + 2-Oxo-3-hydroxy-4-phosphobutanoate  (cytosol)

71. O-Phospho-4-hydroxy-L-threonine:2-oxoglutarate aminotransferase (OHPBAT), EC 2.6.1.52
   L-Glutamate + 2-Oxo-3-hydroxy-4-phosphobutanoate <=> 2-Oxoglutarate + O-Phospho-4-hydroxy-L-threonine  (cytosol)

72. 4-Hydroxy-L-threonine synthase (4HTHRS), EC 4.2.3.1
   H2O + O-Phospho-4-hydroxy-L-threonine => 4-Hydroxy-L-threonine + Phosphate  (cytosol)
   Genes: WP_011877729.1

73. 4-Hydroxy-L-threonine kinase (4HTHRK), EC 2.7.1
   4-Hydroxy-L-threonine + ATP => ADP + H+ + O-Phospho-4-hydroxy-L-threonine  (cytosol)

74. GTP cyclohydrolase I (GTPCI), EC 3.5.4.16
   GTP + H2O => 2-Amino-4-hydroxy-6-(erythro-1,2,3-trihydroxypropyl)dihydropteridine triphosphate + Formate + H+  (cytosol)
   Genes: WP_011878097.1

75. Dihydroneopterin triphosphate pyrophosphatase (DNTPPA), EC 3.6.1.67
   2-Amino-4-hydroxy-6-(erythro-1,2,3-trihydroxypropyl)dihydropteridine triphosphate + H2O => Dihydroneopterin monophosphate + H+ + Diphosphate  (cytosol)
   Genes: WP_011877620.1 or WP_011877872.1 or WP_011878755.1

76. Dihydroneopterin monophosphate dephosphorylase (DNMPPA), EC 3.6.1.-
   Dihydroneopterin monophosphate + H2O => Dihydroneopterin + Phosphate  (cytosol)
   Genes: WP_011877620.1 or WP_011877872.1

77. Dihydroneopterin aldolase reversible (DHNPA2r), EC 4.1.2.25
   Dihydroneopterin <=> 6-hydroxymethyl dihydropterin + Glycolaldehyde  (cytosol)
   Genes: WP_011879465.1

78. 6-hydroxymethyl-dihydropterin pyrophosphokinase (HPPK2), EC 2.7.6.3
   6-hydroxymethyl dihydropterin + ATP => 6-hydroxymethyl-dihydropterin pyrophosphate + AMP + H+  (cytosol)
   Genes: WP_011876546.1

79. GTP cyclohydrolase II (25drapp) (GTPCII2), EC 3.5.4.25
   GTP + 3 H2O => 2,5-Diamino-6-(ribosylamino)-4-(3H)-pyrimidinone 5'-phosphate + Formate + 2 H+ + Diphosphate  (cytosol)
   Genes: WP_011878414.1

80. Diaminohydroxyphosphoribosylaminopryrimidine deaminase (25drapp) (DHPPDA2), EC 3.5.4.26
   2,5-Diamino-6-(ribosylamino)-4-(3H)-pyrimidinone 5'-phosphate + H+ + H2O => 5-Amino-6-(5'-phosphoribosylamino)uracil + Ammonium  (cytosol)
   Genes: WP_011878416.1

81. 5-amino-6-(5-phosphoribosylamino)uracil reductase (APRAUR), EC 1.1.1.193
   5-Amino-6-(5'-phosphoribosylamino)uracil + H+ + NADPH => 5-Amino-6-(5'-phosphoribitylamino)uracil + NADP+  (cytosol)
   Genes: WP_011878416.1

82. Pyrimidine phosphatase (PMDPHT), EC 3.1.3.-
   5-Amino-6-(5'-phosphoribitylamino)uracil + H2O => 4-(1-D-Ribitylamino)-5-aminouracil + Phosphate  (cytosol)

83. GTP diphosphokinase (GTPDPK), EC 2.7.6.5
   ATP + GTP => AMP + Guanosine 3'-diphosphate 5'-triphosphate + H+  (cytosol)
   Genes: WP_011877108.1

84. Guanosine 3'-diphosphate 5'-triphosphate 3'-diphosphatase (GDPTPDP), EC 3.1.7.2
   Guanosine 3'-diphosphate 5'-triphosphate + H2O => GTP + Diphosphate  (cytosol)

85. Hydroxymethylpyrimidine kinase (ATP) (HMPK1), EC 2.7.1.49
   4-Amino-5-hydroxymethyl-2-methylpyrimidine + ATP => 4-Amino-2-methyl-5-phosphomethylpyrimidine + ADP + H+  (cytosol)
   Genes: WP_011876465.1

86. Lipoyl(octanoyl) transferase (LIPOCT)
   H+ + Octanoyl-ACP (n-C8:0ACP) => Acyl carrier protein + Octanoate (protein bound)  (cytosol)
   Genes: WP_011876986.1

87. 3-methyl-2-oxobutanoate hydroxymethyltransferase (MOHMT), EC 2.1.2.11
   3-Methyl-2-oxobutanoate + H2O + 5,10-Methylenetetrahydrofolate => 2-Dehydropantoate + 5,6,7,8-Tetrahydrofolate  (cytosol)
   Genes: WP_011876550.1 or WP_011878126.1

88. 2-dehydropantoate 2-reductase (DPR), EC 1.1.1.169
   2-Dehydropantoate + H+ + NADPH => NADP+ + (R)-Pantoate  (cytosol)
   Genes: WP_011876670.1 or WP_011877680.1

89. NAD diphosphatase (NADDP), EC 3.6.1.9
   H2O + NAD+ => AMP + 2 H+ + NMN  (cytosol)
   Genes: WP_011878654.1

90. Nicotinamide-nucleotide adenylyltransferase (NMNAT), EC 2.7.7.18
   ATP + H+ + NMN => NAD+ + Diphosphate  (cytosol)

91. NAD kinase (NADK), EC 2.7.1.23
   ATP + NAD+ => ADP + H+ + NADP+  (cytosol)
   Genes: WP_011877442.1

92. NAD synthase (nh3) (NADS1), EC 6.3.1.5
   ATP + Deamino-NAD+ + Ammonium => AMP + H+ + NAD+ + Diphosphate  (cytosol)
   Genes: WP_011877806.1 or WP_011878508.1 or WP_041274547.1

93. Phosphopantothenoylcysteine decarboxylase (PPCDC), EC 4.1.1.36
   N-((R)-4-Phosphopantothenoyl)-L-cysteine + H+ => CO2 + Pantetheine 4'-phosphate  (cytosol)
   Genes: WP_011878043.1

94. Pantetheine-phosphate adenylyltransferase (PTPATi), EC 2.7.7.3
   ATP + H+ + Pantetheine 4'-phosphate => Dephospho-CoA + Diphosphate  (cytosol)
   Genes: WP_011878407.1

95. Dephospho-CoA kinase (DPCOAK), EC 2.7.1.24
   ATP + Dephospho-CoA => ADP + CoA + H+  (cytosol)
   Genes: WP_011877940.1

96. Ribosylnicotinamide kinase (RNMK), EC 2.7.1.22
   ATP + N Ribosylnicotinamide C11H15N2O5 => ADP + H+ + NMN  (cytosol)

97. Coproporphyrinogen oxidase (O2 required) (CPPPGO), EC 1.3.3.3
   Coproporphyrinogen III + 2 H+ + O2 => 2 CO2 + 2 H2O + Protoporphyrinogen IX  (cytosol)
   Genes: WP_011878808.1 or WP_041274998.1

98. Protoporphyrinogen oxidase (aerobic) (PPPGO), EC 1.3.3.4
   1.5 O2 + Protoporphyrinogen IX => 3 H2O + Protoporphyrin  (cytosol)
   Genes: WP_011879459.1

99. Glutamate-1-semialdehyde aminotransferase (G1SAT), EC 5.4.3.8
   L-Glutamate 1-semialdehyde <=> 5-Amino-4-oxopentanoate  (cytosol)
   Genes: WP_011878475.1

100. Porphobilinogen synthase (PPBNGS), EC 4.2.1.24
   2 5-Amino-4-oxopentanoate => H+ + 2 H2O + Porphobilinogen  (cytosol)
   Genes: WP_011878479.1

101. Hydroxymethylbilane synthase (HMBS), EC 4.3.1.8
   H2O + 4 Porphobilinogen => Hydroxymethylbilane + 4 Ammonium  (cytosol)
   Genes: WP_011878482.1

102. Uroporphyrinogen-III synthase (UPP3S), EC 4.2.1.75
   Hydroxymethylbilane => H2O + Uroporphyrinogen III  (cytosol)
   Genes: WP_041274598.1

103. Uroporphyrinogen methyltransferase (UPP3MT), EC 2.1.1.107
   2 S-Adenosyl-L-methionine + Uroporphyrinogen III => 2 S-Adenosyl-L-homocysteine + Dihydrosirohydrochlorin + H+  (cytosol)
   Genes: WP_041274598.1 or WP_041274599.1

104. Sirohydrochlorin dehydrogenase (NAD) (SHCHD2), EC 1.3.1.76
   Dihydrosirohydrochlorin + NAD+ => H+ + NADH + Sirohydrochlorin  (cytosol)
   Genes: WP_041274599.1

105. Uroporphyrinogen decarboxylase (uroporphyrinogen III) (UPPDC1), EC 4.1.1.37
   4 H+ + Uroporphyrinogen III => 4 CO2 + Coproporphyrinogen III  (cytosol)

106. Glutamyl-tRNA reductase (GLUTRR), EC 1.2.1.70
   L-Glutamyl-tRNA(Glu) + H+ + NADPH => L-Glutamate 1-semialdehyde + NADP+ + TRNA (Glu)  (cytosol)
   Genes: WP_011878483.1

107. Glutamyl-tRNA synthetase (GLUTRS), EC 6.1.1.24
   ATP + L-Glutamate + TRNA (Glu) => AMP + L-Glutamyl-tRNA(Glu) + Diphosphate  (cytosol)
   Genes: WP_011876581.1